Pathway: Propanoate metabolism - Dokdonia sp. 4H-3-7-5
KEGG pathway kdi00640
Organism: Dokdonia sp. 4H-3-7-5 (Prokaryotes > Bacteria > Bacteroidota > Dokdonia)
Genes are placed on KEGG's reference pathway by orthology. The organism may not use every step.
Class: Metabolism > Carbohydrate metabolism

Propanoyl-CoA metabolism, propanoyl-CoA => succinyl-CoA (module M00741, partly present)
1) Propanoyl-CoA => (S)-Methylmalonyl-CoA. ATP + Propanoyl-CoA + HCO3- <=> ADP + Orthophosphate + (S)-Methylmalonyl-CoA (R01859, EC 6.4.1.3). Catalysed by propionyl-CoA carboxylase beta subunit: Krodi_0905.
2) (S)-Methylmalonyl-CoA <=> (R)-Methylmalonyl-CoA. (R)-Methylmalonyl-CoA <=> (S)-Methylmalonyl-CoA (R02765, EC 5.1.99.1). Catalysed by methylmalonyl-CoA/ethylmalonyl-CoA epimerase: Krodi_0669.
3) (R)-Methylmalonyl-CoA <=> Succinyl-CoA (R00833, EC 5.4.99.2). Catalysed by methylmalonyl-CoA mutase: Krodi_0861, Krodi_0863.

Further reactions
* Propanoyl-CoA <=> Propionyladenylate. Propionyladenylate + CoA <=> AMP + Propanoyl-CoA (R00926, EC 6.2.1.1). Catalysed by acetyl-CoA synthetase: Krodi_0900.
* Propionyladenylate <=> Propanoate. ATP + Propanoate <=> Diphosphate + Propionyladenylate (R01354, EC 6.2.1.1). Catalysed by acetyl-CoA synthetase: Krodi_0900.
* Thiamin diphosphate + 2-Oxobutanoate => 2-(alpha-Hydroxypropyl)thiamine diphosphate. 2-Oxobutanoate + Thiamin diphosphate <=> 2-(alpha-Hydroxypropyl)thiamine diphosphate + CO2 (R10996, EC 1.2.4.4). Catalysed by 2-oxoisovalerate dehydrogenase E1 component: Krodi_2519.
* 2-(alpha-Hydroxypropyl)thiamine diphosphate + Enzyme N6-(lipoyl)lysine <=> Enzyme N6-(S-propyldihydrolipoyl)lysine + Thiamin diphosphate (R10997, EC 1.2.4.4). Catalysed by 2-oxoisovalerate dehydrogenase E1 component: Krodi_2519.
* Enzyme N6-(dihydrolipoyl)lysine => Enzyme N6-(lipoyl)lysine. Enzyme N6-(dihydrolipoyl)lysine + NAD+ <=> Enzyme N6-(lipoyl)lysine + NADH + H+ (R07618, EC 1.8.1.4). Catalysed by dihydrolipoyl dehydrogenase: Krodi_2977, Krodi_0286.
* Acetyl-CoA => Malonyl-CoA. ATP + Acetyl-CoA + HCO3- <=> ADP + Orthophosphate + Malonyl-CoA (R00742, EC 6.4.1.2). Catalysed by acetyl-CoA carboxylase, biotin carboxylase subunit: Krodi_0661; acetyl-CoA carboxylase carboxyl transferase subunit alpha: Krodi_1798; acetyl-CoA carboxylase carboxyl transferase subunit beta: Krodi_0487; acetyl-CoA carboxylase biotin carboxyl carrier protein: Krodi_0662.
* Succinate <=> Succinyl-CoA. ATP + Succinate + CoA <=> ADP + Orthophosphate + Succinyl-CoA (R00405, EC 6.2.1.5). Catalysed by succinyl-CoA synthetase alpha subunit: Krodi_2549; succinyl-CoA synthetase beta subunit: Krodi_2080.
* Methylglyoxal => Hydroxyacetone. Methylglyoxal + NADPH + H+ <=> Hydroxyacetone + NADP+ (R02528, EC 1.1.1.-). Catalysed by NADP-dependent alcohol dehydrogenase: Krodi_2634.
